AGORA2 Lactobacillus ruminis ERR2221165: Exchange/demand reaction
Organism: Lactobacillus ruminis ERR2221165
137 reactions and 109 genes.
Reactions are grouped by the subsystem they have in other AGORA2 strains.

1. Demand for ATP, Cytosolic (DM_atp_c_)
   ATP + H2O -> ADP + H+ + phosphate  (cytoplasm)

2. DNA replication (dreplication)
   -> DNA replication  (cytoplasm)
   Genes: ERR2221165.contigs.RAST.CDS.1971 and ERR2221165.contigs.RAST.CDS.2000 and unknown gene and (ERR2221165.contigs.RAST.CDS.1043 or ERR2221165.contigs.RAST.CDS.813) and ERR2221165.contigs.RAST.CDS.652 and ERR2221165.contigs.RAST.CDS.654 and ERR2221165.contigs.RAST.CDS.1858 and ERR2221165.contigs.RAST.CDS.658 and ERR2221165.contigs.RAST.CDS.1987 and unknown gene and ERR2221165.contigs.RAST.CDS.2169 and ERR2221165.contigs.RAST.CDS.2211 and ERR2221165.contigs.RAST.CDS.655 and ERR2221165.contigs.RAST.CDS.2011 and ERR2221165.contigs.RAST.CDS.1216 and ERR2221165.contigs.RAST.CDS.2180 and ERR2221165.contigs.RAST.CDS.1999 and ERR2221165.contigs.RAST.CDS.1724 and ERR2221165.contigs.RAST.CDS.2170 and ERR2221165.contigs.RAST.CDS.2212 and ERR2221165.contigs.RAST.CDS.1938 and ERR2221165.contigs.RAST.CDS.659 and ERR2221165.contigs.RAST.CDS.1864

3. Protein biosynthesis (pbiosynthesis)
   -> Protein biosynthesis  (cytoplasm)
   Genes: ERR2221165.contigs.RAST.CDS.1390 and ERR2221165.contigs.RAST.CDS.2119 and ERR2221165.contigs.RAST.CDS.73 and ERR2221165.contigs.RAST.CDS.83 and ERR2221165.contigs.RAST.CDS.1383 and ERR2221165.contigs.RAST.CDS.1991 and (ERR2221165.contigs.RAST.CDS.1758 or ERR2221165.contigs.RAST.CDS.1552) and ERR2221165.contigs.RAST.CDS.1721 and ERR2221165.contigs.RAST.CDS.1398 and ERR2221165.contigs.RAST.CDS.1213 and ERR2221165.contigs.RAST.CDS.1399 and ERR2221165.contigs.RAST.CDS.478 and ERR2221165.contigs.RAST.CDS.2214 and ERR2221165.contigs.RAST.CDS.1442 and ERR2221165.contigs.RAST.CDS.1386 and ERR2221165.contigs.RAST.CDS.1739 and ERR2221165.contigs.RAST.CDS.651 and ERR2221165.contigs.RAST.CDS.2216 and ERR2221165.contigs.RAST.CDS.1397 and ERR2221165.contigs.RAST.CDS.1392 and ERR2221165.contigs.RAST.CDS.1387 and ERR2221165.contigs.RAST.CDS.113 and ERR2221165.contigs.RAST.CDS.347 and ERR2221165.contigs.RAST.CDS.1941 and ERR2221165.contigs.RAST.CDS.1396 and ERR2221165.contigs.RAST.CDS.1365 and ERR2221165.contigs.RAST.CDS.692 and ERR2221165.contigs.RAST.CDS.1395 and ERR2221165.contigs.RAST.CDS.1372 and ERR2221165.contigs.RAST.CDS.1393 and ERR2221165.contigs.RAST.CDS.250 and ERR2221165.contigs.RAST.CDS.1738 and ERR2221165.contigs.RAST.CDS.2017 and ERR2221165.contigs.RAST.CDS.340 and ERR2221165.contigs.RAST.CDS.1713 and ERR2221165.contigs.RAST.CDS.1391 and ERR2221165.contigs.RAST.CDS.72 and ERR2221165.contigs.RAST.CDS.1385 and ERR2221165.contigs.RAST.CDS.1380 and ERR2221165.contigs.RAST.CDS.1212 and ERR2221165.contigs.RAST.CDS.1942 and ERR2221165.contigs.RAST.CDS.473 and ERR2221165.contigs.RAST.CDS.1376 and ERR2221165.contigs.RAST.CDS.795 and unknown gene and ERR2221165.contigs.RAST.CDS.1202 and (ERR2221165.contigs.RAST.CDS.1955 or ERR2221165.contigs.RAST.CDS.79) and ERR2221165.contigs.RAST.CDS.1374 and ERR2221165.contigs.RAST.CDS.1366 and ERR2221165.contigs.RAST.CDS.1215 and ERR2221165.contigs.RAST.CDS.1980 and ERR2221165.contigs.RAST.CDS.1408 and unknown gene and ERR2221165.contigs.RAST.CDS.71 and ERR2221165.contigs.RAST.CDS.1272 and ERR2221165.contigs.RAST.CDS.1381 and ERR2221165.contigs.RAST.CDS.1375 and ERR2221165.contigs.RAST.CDS.1394 and ERR2221165.contigs.RAST.CDS.1443 and ERR2221165.contigs.RAST.CDS.1384 and ERR2221165.contigs.RAST.CDS.1720 and ERR2221165.contigs.RAST.CDS.2215 and ERR2221165.contigs.RAST.CDS.1732 and ERR2221165.contigs.RAST.CDS.1382 and ERR2221165.contigs.RAST.CDS.85 and ERR2221165.contigs.RAST.CDS.653 and ERR2221165.contigs.RAST.CDS.1388 and unknown gene and ERR2221165.contigs.RAST.CDS.1741 and ERR2221165.contigs.RAST.CDS.1062 and ERR2221165.contigs.RAST.CDS.1907 and ERR2221165.contigs.RAST.CDS.1972 and ERR2221165.contigs.RAST.CDS.2016 and ERR2221165.contigs.RAST.CDS.1389 and ERR2221165.contigs.RAST.CDS.1409 and ERR2221165.contigs.RAST.CDS.259 and ERR2221165.contigs.RAST.CDS.307

4. RNA transcription (rtranscription)
   -> RNA transcription  (cytoplasm)
   Genes: unknown gene and ERR2221165.contigs.RAST.CDS.661 and ERR2221165.contigs.RAST.CDS.1412 and ERR2221165.contigs.RAST.CDS.1986 and ERR2221165.contigs.RAST.CDS.1994 and ERR2221165.contigs.RAST.CDS.2195 and ERR2221165.contigs.RAST.CDS.1041 and ERR2221165.contigs.RAST.CDS.196 and ERR2221165.contigs.RAST.CDS.197 and ERR2221165.contigs.RAST.CDS.1413 and unknown gene and ERR2221165.contigs.RAST.CDS.1725 and ERR2221165.contigs.RAST.CDS.1373

Boundary reactions, cytoplasm, leaves the system: 2-(Hydroxymethyl)phenol; 4-Hydroxy-benzyl alcohol; 5-deoxyribose; 5-Methylthio-D-ribose; Hydroquinone.

Boundary reactions, cytoplasm, both ways: 4,5-dihydroxy-2,3-pentanedione; Produced biomass; Peptidoglycan polymer (n-1 subunits).

Boundary reactions, extracellular, both ways: meso-2,6-Diaminoheptanedioate; 4-Aminobenzoate; Acetate; Acetaldehyde; N-acetyl-D-glucosamine; Adenine; D-alanine; L-alanine; L-alanyl-L-aspartate; L-alanyl-L-glutamine; L-alanyl-L-glutamate; L-alanylglycine; L-alanyl-L-histidine; L-alanyl-L-leucine; L-alanyl-L-threonine; Allantoin; L-arabinose; Arbutin; L-arginine; Arsenobetaine; L-asparagine; L-aspartate; Biotin; benzoate; Benzamide; calcium(2+); Cadmium; cellobiose; L-cysteinylglycine; Chloride; Carbon dioxide; Co2+; cytosine; Cu2+; L-cysteine; Dextrin; Ethanol; Fe2+; Fe3+; Folate; Formate; D-Fructose; D-Galactose; galactitol; D-Glucosamine; D-glucose; L-glutamine; L-glutamate; Glycine; Glycyl-L-asparagine; Glycyl-L-aspartate; glycine betaine; Glycerol; Glycerol 3-phosphate; Gly-Cys; Glycyl-L-glutamine; Glycyl-L-glutamate; Glycylleucine; Glycyl-L-methionine; Glycylphenylalanine; Glycylproline; Glycyl-L-tyrosine; Guanine; proton; Water; Hydrogen sulfide; Hg2+; L-histidine; Hypoxanthine; L-isoleucine; potassium; D-lactate; L-lactate; Lactose; L-leucine; L-lysine; Maltose; Maltohexaose; maltotriose; D-Mannose; mannotriose (beta-1,4); Melibiose; D-Methionine; L-methionine; L-methionyl-L-alanine; L-methionine-R-sulfoxide; L-Methionine Sulfoxide; magnesium; Mn2+; D-Mannitol; Menaquinone 7; Nicotinate; Ammonium; O2; Lead; L-phenylalanine; Protoheme; hydrogenphosphate; (R)-Pantothenate; L-proline; Putrescine; Pyridoxamine; Pyridoxine; Ubiquinone-8; Raffinose; Riboflavin; Salicin; D-glucitol; D-serine; L-serine; sulfate; Spermidine; Stachyose; Succinate; Sucrose; Thiamin; L-threonine; Thymidine; Trehalose; L-tryptophan; L-tyrosine; uracil; L-valine; Xanthine; Zinc.